Organism: Cicer arietinum
Source: PlantRegMap
Method: promoter scan with the factor's binding motif, no further support

Genes with the motif in their promoter (1230):
LOC101507852, LOC101502229, LOC101508010, LOC101493224, LOC101502120, LOC101497981, LOC101492904, LOC101498543, LOC101488496, LOC101491830, LOC101503716, LOC101503826, LOC101503243, LOC101514984, LOC101503696, LOC101498141, LOC101503240, LOC101512515, LOC101493584, LOC101499363, LOC101496506, LOC101499715, LOC101512381, LOC101507513, LOC105851172,
LOC101512623, LOC101497358, LOC101490630, LOC101490667, LOC101498108, LOC101499568, LOC101511793, LOC105852197, LOC105852912, LOC101504333, LOC101514827, LOC101514324, LOC105851094, LOC101488375, LOC101515060, LOC101513614, LOC101497920, LOC101498142, LOC101489080, LOC101491307, LOC101511179, LOC101490091, LOC101488976, LOC101510283, LOC101489880,
LOC101497641, LOC101497284, LOC105852961, LOC101496497, LOC101489760, LOC101514527, LOC101503044, LOC101507343, LOC105851917, LOC101509362, LOC101515671, LOC101507268, LOC101493189, LOC101499098, LOC101505767, LOC101489413, LOC101511345, LOC105851704, LOC101514538, LOC101506021, TRNAR-CCU, LOC101506998, LOC105851219, LOC101505733, LOC105851763,
LOC101491188, LOC101509666, LOC101506149, LOC101506842, LOC101497841, LOC101502041, LOC101497282, LOC101504294, LOC101501613, LOC105853045, LOC105851317, LOC101508285, LOC101500717, LOC101497165, LOC101496001, LOC101494492, LOC101494225, LOC101508607, LOC101506961, LOC101501068, LOC101491330, LOC101508643, LOC101498192, LOC101513246, UGT88E10,
LOC101491655, LOC105852119, LOC101511625, LOC101493826, LOC101496252, LOC101509742, LOC101501111, LOC101502987, LOC101509771, LOC101497760, LOC101501008, LOC101500196, LOC101506444, LOC101505817, LOC101515199, LOC101512484, LOC101500810, LOC101510456, LOC101505281, LOC101493720, LOC101511171, LOC101490643, LOC101511037, LOC101507744, UGT91H7,
LOC101498630, LOC101503889, LOC101496025, LOC101513369, LOC101498729, LOC101490666, LOC101512302, LOC101506625, LOC101510325, TRNAT-UGU, LOC101512240, TRNAS-AGA, LOC101501056, LOC105852717, LOC101507772, LOC101510926, LOC101491105, LOC101503679, LOC101501726, LOC101490832, LOC101500972, LOC105853017, LOC101492154, LOC101515025, LOC101512618,
LOC101496293, LOC101510299, LOC101498163, LOC101510433, LOC101489958, LOC101491832, LOC101493933, LOC101498095, LOC101500740, LOC101492185, LOC101512144, LOC101506626, LOC101494386, LOC101497311, LOC101506347, LOC101494992, LOC101504161, LOC101502087, LOC101512748, LOC101497058, LOC101502410, LOC101491897, LOC101512406, LOC101499647, LOC101490448,
LOC101508933, LOC101493678, LOC101501236, LOC101509112, LOC101514065, LOC101495943, LOC101506907, LOC101489351, LOC101512804, LOC101494045, LOC101494896, LOC101492671, LOC101496059, LOC101515209, LOC101506670, LOC105852009, LOC101504724, LOC101495591, LOC101506551, LOC101501716, LOC101512380, LOC101496066, LOC101493954, LOC101505275, LOC101503337,
LOC101495106, LOC101505157, LOC101505291, LOC101498287, LOC101509203, LOC101492493, LOC101499705, LOC101493689, LOC101515511, LOC101507120, LOC101505765, LOC101513653, LOC101506341, LOC101509080, LOC101497047, LOC101500857, LOC101503882, LOC101490944, LOC101507472, LOC101507189, LOC101508938, LOC101489424, LOC101510209, LOC101502736, LOC101493392,
LOC101489793, LOC101512415, LOC101515046, LOC101514528, LOC101514635, LOC101501919, LOC101497650, LOC101494017, LOC105853122, LOC101496024, LOC101508488, LOC101513176, LOC101510275, LOC101493504, LOC105851643, LOC101510695, UGT73F7, LOC101503948, LOC101505715, LOC101509971, LOC101495046, LOC101510997, LOC101515272, LOC101491468, LOC101496548,
LOC101491638, LOC101504813, LOC101509377, LOC101495703, LOC101508589, LOC101496873, LOC101493918, LOC101498781, LOC101491429, LOC101511503, LOC101503868, LOC101510556, LOC101510166, LOC101514165, LOC101513665, LOC101492660, LOC101510029, LOC101512072, LOC101513302, LOC101496564, LOC101511747, LOC101489163, LOC101490828, LOC101509534, LOC101512480,
LOC101491336, LOC101511040, LOC101492909, LOC101496807, LOC101515127, LOC101493608, LOC101503772, LOC101515422, LOC101503560, LOC101500718, LOC101495442, LOC101499461, LOC101502610, LOC101498747, LOC101507979, LOC101490529, LOC101501975, LOC101497401, LOC101499973, LOC101489515, LOC101494043, LOC101514549, LOC101488244, LOC101510625, LOC101489853,
LOC101502892, LOC101502895, LOC101515137, LOC101497004, LOC101503846, LOC101500114, LOC101503744, LOC101508473, LOC101495443, LOC101506956, LOC101490530, LOC101513309, LOC101490185, LOC101490161, LOC101492647, LOC101508746, LOC101508655, LOC101502682, LOC101514491, LOC101498062, LOC101506041, LOC101504037, LOC101497287, LOC105852481, LOC105852071,
LOC101492327, LOC101501526, LOC101505184, TRNAD-GUC, LOC101498370, LOC101495608, LOC101515401, LOC101507040, LOC101496092, LOC101495576, LOC105852495, LOC101509749, LOC101498089, LOC101503964, LOC101509532, LOC105852164, LOC101500202, LOC101504625, LOC101499240, LOC101514356, LOC101502572, LOC101503957, LOC101512847, LOC101493038, LOC101489693,
LOC101515034, atpH, LOC105851985, LOC101492325, LOC101494698, LOC101509413, LOC101509707, LOC101502245, LOC101501477, LOC105852482, LOC101497788, LOC105851786, LOC101497984, LOC101511054, LOC101510668, LOC101507823, LOC101500142, LOC101507656, LOC101489373, LOC101492610, LOC101488251, LOC105852137, LOC101495589, LOC101490920, LOC101492713,
LOC101509663, LOC101511750, LOC101506217, LOC101502464, LOC101497772, LOC101508671, LOC101490730, LOC101499597, TRNAE-UUC, LOC101512317, LOC101512179, LOC101511619, LOC101505246, LOC105852434, LOC101498841, LOC101499958, LOC101498495, LOC101500615, LOC101514261, LOC105852590, LOC101495219, LOC101491233, LOC101490914, LOC101492517, LOC101495032,
LOC101499542, LOC101496187, LOC101491941, LOC101506414, LOC101489692, LOC101500566, LOC101490947, LOC101503002, LOC101501570, LOC101503924, LOC101501376, LOC101497437, LOC101502046, LOC101514935, LOC101507508, LOC101515701, LOC101510235, LOC101514106, LOC101503697, LOC101494596, LOC101514278, LOC101513552, LOC105851515, LOC101514800, LOC101498512,
LOC101499662, LOC101507055, LOC101493039, LOC101489111, LOC101514747, LOC101499121, LOC101503160, TRNAF-GAA, LOC101507048, LOC101495300, LOC101500106, LOC101504063, LOC101502906, LOC101506952, LOC101511968, LOC101508752, LOC101515194, LOC101511580, LOC101500254, LOC101508967, LOC101509372, LOC101488278, LOC101504958, LOC101498795, LOC101504708,
LOC101500408, LOC105851587, LOC101508689, LOC105852489, LOC101494365, LOC101501465, LOC101489229, LOC101512185, LOC101495691, LOC101496853, LOC105852621, LOC101514631, LOC101494262, LOC101502038, LOC101502926, LOC101504242, LOC101503009, LOC105852751, LOC101507731, LOC101506892, LOC105852187, LOC105853106, LOC101489544, LOC101503944, LOC101500980,
LOC101509617, LOC101488707, LOC101501568, LOC101513793, LOC101500693, LOC101500745, LOC101493530, LOC101510727, LOC101501350, LOC101488311, LOC101513447, LOC101506831, LOC101491936, LOC101496695, LOC101498314, LOC101515529, LOC101503391, LOC101507717, LOC101496930, LOC101494796, LOC101503260, LOC101501607, LOC101497699, TRNAL-AAG, LOC101507077,
LOC101494093, LOC101515000, LOC101489797, LOC101491443, LOC101501974, LOC101498629, LOC101510072, LOC101491676, LOC101510669, LOC101510429, LOC105852793, LOC101498752, LOC101500979, LOC101491461, LOC101496634, LOC101503029, LOC101504953, LOC101496798, LOC101515454, LOC101490892, LOC101496162, LOC105852046, LOC101506042, LOC105852979, LOC101489662,
LOC101489908, LOC101501084, LOC101504987, LOC101497770, LOC101500892, LOC101492796, LOC101489161, LOC101514272, LOC101491957, LOC101513839, LOC101496366, LOC101512772, LOC101502950, LOC101515433, LOC101489294, LOC101504976, LOC101502388, LOC101494008, LOC101513657, LOC101513123, LOC101488811, LOC101505124, LOC101492926, LOC101507134, LOC101511044,
LOC101492017, LOC101499203, LOC101490145, LOC101514807, LOC105852678, LOC101490623, LOC101497907, LOC101500026, LOC101504089, LOC105853041, LOC101492115, LOC101500384, LOC101500179, LOC101514612, LOC101512915, LOC101500017, LOC101501484, LOC101490396, LOC101509955, LOC101502233, LOC101491031, LOC101490848, LOC101496492, LOC101497808, LOC101510115,
LOC105853026, LOC101504003, LOC101508115, LOC101514235, LOC101514178, LOC101502501, LOC101502450, LOC101501719, LOC101495460, TRNAK-UUU, LOC101493431, LOC101500018, LOC101515311, LOC101493684, LOC101502170, LOC101509459, LOC101495896, LOC101515473, LOC105851888, LOC101506929, LOC101501047, LOC101515446, LOC101489145, LOC101490548, LOC101501119,
LOC101502711, LOC101492902, LOC101499229, LOC105851876, LOC101502719, LOC101505411, LOC101512402, LOC101497098, LOC105851322, LOC101498103, LOC101490255, LOC101495697, LOC101489035, LOC101494537, LOC101492806, LOC101492334, LOC101491600, LOC101506429, LOC101508918, LOC101488866, TRNAQ-UUG, LOC101493150, LOC101515318, LOC101490720, LOC101492941,
LOC101514606, LOC101493376, LOC101514955, LOC101492110, LOC101507133, LOC101511203, LOC101514562, LOC101501326, LOC101511754, LOC101498477, LOC101508338, LOC101492818, LOC101502875, LOC101491251, LOC105853097, LOC101515289, LOC101510911, LOC101501455, LOC101510322, LOC101512127, LOC101506439, LOC101509871, LOC101503010, LOC101489095, LOC101513526,
LOC101505054, LOC101490290, LOC101503737, LOC105851519, LOC101500377, LOC101494241, LOC101500140, LOC101492061, LOC101498999, LOC101512528, LOC101496598, LOC101506781, LOC101501202, LOC101492814, LOC101501689, LOC101498689, LOC101498043, LOC101513454, LOC105851749, LOC101490910, LOC101510771, LOC101512887, LOC101492539, LOC101509609, LOC101494375,
LOC101501412, LOC101491576, LOC105852191, LOC101503167, LOC101512348, LOC101488392, LOC101501713, LOC101510610, LOC101508221, LOC101490784, LOC101496703, LOC101512948, LOC101490916, LOC101497434, LOC101503041, LOC101513209, LOC101513780, LOC101513284, LOC101502624, LOC101507641, LOC101503711, LOC101515597, LOC101499272, LOC101494097, LOC101493140,
LOC101501274, LOC101488591, LOC101500859, LOC105852188, LOC101498284, LOC101498884, LOC101511057, LOC101508537, LOC101491477, LOC101496344, LOC101490356, LOC101509944, LOC101503375, LOC101493652, LOC101488767, LOC101515601, LOC101512756, LOC101512563, LOC101508786, LOC101500738, LOC101489032, LOC101489092, LOC101491999, LOC101500398, LOC101495392,
LOC101492216, LOC101512710, LOC101493653, LOC101507248, LOC101492370, LOC101513084, LOC101502848, LOC101492992, LOC101495879, LOC101510050, LOC101495451, LOC101504541, LOC101503592, LOC101490402, LOC105851971, TRNAG-UCC, LOC101495446, LOC105852941, LOC101505738, LOC101513251, LOC101502356, LOC101513731, LOC101515349, LOC101493321, LOC101501882,
LOC101506131, LOC101513041, LOC101513916, LOC101514196, LOC101509964, LOC101503483, LOC101512957, LOC101506936, LOC101495844, LOC101500465, LOC101489276, LOC101491486, LOC101499300, LOC101512543, LOC101512840, LOC101511331, LOC101493716, LOC101497411, LOC101499611, LOC101514872, LOC101489467, LOC101493363, LOC101492597, LOC101489826, LOC105852190,
LOC101506188, LOC101507892, LOC101499212, LOC101488327, LOC101494825, LOC101502083, LOC101514297, LOC101506241, LOC101500391, LOC101509638, LOC101498072, LOC101509551, LOC101513893, LOC101503606, TRNAA-UGC, LOC101489327, LOC101512995, LOC101502746, LOC101502634, rps19, LOC101514677, LOC101492108, LOC101500676, LOC101495899, LOC101496273,
LOC101511340, LOC101509859, LOC101493418, LOC101510147, LOC101515235, LOC101512802, LOC101496069, LOC101509006, LOC101497137, LOC101497738, LOC101504880, LOC101511881, LOC101510588, LOC101492805, LOC101504472, LOC101493627, LOC101502869, TRNAV-AAC, LOC101489830, LOC101496371, LOC105851258, LOC101503662, LOC101501023, LOC101504346, LOC101499062,
LOC101501892, LOC101497668, LOC101498644, LOC101488957, LOC101515702, LOC101515528, LOC101498450, LOC101490284, LOC101504703, LOC101508166, LOC101502606, LOC101507099, LOC101503239, LOC101500533, LOC101504545, LOC101510655, LOC101513408, LOC101502487, LOC101515396, LOC101490299, LOC105851698, LOC101493352, LOC101489440, LOC101510238, LOC101502168,
LOC101493874, LOC101507704, LOC101496205, LOC101501948, LOC101506630, LOC101513101, LOC101503410, LOC101510310, LOC101496151, LOC105852984, LOC101498947, LOC101506762, LOC101495435, LOC101504167, LOC101512268, LOC101499415, LOC101498823, LOC101494976, LOC101501717, LOC101490511, LOC101504192, LOC101494410, LOC101494867, LOC101488293, LOC101493846,
LOC101501503, LOC101489391, LOC101508119, LOC101510046, LOC101503047, LOC105852220, LOC101505689, LOC101512092, LOC105851378, LOC101506874, LOC101507401, LOC101501175, LOC105852555, LOC101511150, LOC101509094, LOC101509022, LOC105851300, LOC101493242, LOC101510057, LOC101488420, LOC101506608, LOC101495335, LOC101497195, LOC101507388, LOC101493880,
LOC101509453, LOC101490515, LOC101512310, LOC101488313, LOC101492732, LOC101488547, LOC101506642, LOC101492693, LOC101498166, LOC101498526, LOC101506195, LOC101494887, LOC101498449, LOC101495042, LOC101497484, LOC101495599, LOC101498805, LOC101514172, LOC101505036, LOC101500636, LOC101491783, LOC101505910, LOC101505933, LOC101503088, LOC101512690,
LOC101501661, LOC101513676, LOC101491781, LOC101488321, LOC101503652, LOC101506940, LOC101506684, LOC101512394, LOC101506932, LOC101510111, LOC101500781, LOC101510537, LOC105852580, LOC101508957, LOC101488884, LOC101499416, LOC101495280, LOC101494546, LOC101514326, LOC101509722, LOC101496891, LOC101510173, LOC101514317, LOC101502216, LOC101515090,
LOC101504143, LOC101507810, LOC101503452, LOC101492335, LOC101506284, LOC101504445, LOC101488407, LOC101491441, LOC105852494, LOC105851373, LOC101500543, LOC105851159, LOC101505566, LOC101513463, LOC101513356, LOC101497524, LOC101510091, LOC101508084, LOC101489675, LOC101490355, LOC101508448, LOC101501126, LOC101500484, LOC101501102, LOC101504419,
LOC101496570, LOC101513910, LOC101488417, LOC101489418, LOC101489596, LOC105851604, LOC101512206, LOC101508149, LOC101511232, LOC101507836, LOC101503385, LOC101490378, LOC101511092, LOC101495508, LOC101507558, LOC101490644, LOC101489867, LOC101507403, LOC105852999, LOC101501226, LOC101506057, LOC101510827, LOC101488299, LOC101506802, LOC101501085,
LOC101501046, LOC101492086, LOC101500290, LOC105851739, LOC101511137, LOC101492771, LOC101497142, LOC101493310, LOC101510509, TRNAI-AAU, LOC101498539, LOC101504477, LOC101509870, LOC101513689, LOC101493378, LOC101496787, LOC101502199, LOC101495477, LOC101491693, LOC101515447, LOC101490364, LOC101490859, LOC101514399, LOC101495950, LOC101488931,
LOC105851498, LOC101502924, LOC101509145, LOC101494845, LOC101503663, LOC101494445, LOC101488887, LOC101506500, LOC101502770, LOC101494208, LOC101493615, LOC105852146, LOC101504179, LOC101489334, LOC101502347, LOC101507188, LOC101489121, LOC101489244, TRNAV-CAC, LOC101496882, LOC101512767, LOC101503404, LOC101493169, LOC101501815, LOC101494299,
LOC105853038, LOC101514034, LOC101505739, LOC101497840, LOC101502786, LOC101515515, LOC101512809, LOC101513880, LOC101505559, LOC101503976, LOC101495577, LOC101497194, LOC101508500, LOC101513256, LOC101490802, LOC101490922, LOC101494767, LOC101512631, LOC101499582, LOC101503490, LOC105851900, LOC101510869, LOC101509605, LOC101489431, LOC101509238,
TRNAE-CUC, LOC101501099, LOC101503628, LOC101497453, LOC101501244, LOC101507009, LOC101504737, LOC101505199, LOC101510734, LOC101497605, LOC101509603, LOC101505976, LOC101498036, LOC101488936, LOC105852033, LOC101495584, LOC101496383, LOC105852978, LOC105851358, LOC101515564, LOC101504691, LOC105852625, LOC101511293, LOC101489128, LOC105851535,
LOC101490297, LOC101495528, LOC105851344, LOC105852891, LOC101500013, LOC101488891, LOC101501406, LOC101498508, LOC101513597, LOC101514233, LOC101495999, LOC101503155, LOC101501231, LOC101502455, LOC101507016, LOC101500131, LOC105853000, LOC101491060, LOC101490326, LOC101490457, LOC101515467, LOC101514709, LOC101515230, LOC101515766, LOC101506537,
LOC101498595, LOC101495214, LOC101514417, LOC101499433, LOC101489247, LOC101505900, LOC101507499, LOC105851690, LOC101511869, LOC101514414, LOC101489333, LOC101494308, LOC101507089, LOC101502152, LOC101508233, LOC101505683, LOC101495145, LOC101508255, LOC101501193, LOC101489224, LOC101492769, LOC101506695, LOC101512760, LOC101508283, LOC101491565,
LOC101505552, LOC101513160, LOC101489285, LOC105851893, LOC101503251, LOC101508609, LOC101492373, LOC101500838, CDPK2, TRNAM-CAU, LOC101498105, LOC105851485, LOC101511280, LOC101500373, LOC101503183, LOC101497306, LOC101490393, LOC101500353, LOC101502641, LOC101504299, LOC101513951, LOC101497571, LOC101493026, LOC101495793, LOC101507636,
LOC101502757, LOC101492867, LOC101489172, LOC101495304, LOC101514754, LOC101488240, LOC101506174, LOC101497646, LOC101503707, LOC101505217, LOC101514001, LOC101503343, LOC101496892, LOC101499014, LOC101498800, LOC101505156, LOC101507093, LOC101507749, LOC101513192, LOC101510525, LOC101513730, LOC101506702, LOC101514371, LOC101492476, LOC101513195,
LOC105853030, LOC101504430, LOC101504150, LOC101512398, LOC101493733, LOC101514978, LOC101513675, LOC101505024, LOC101501078, LOC101515483, TRNAK-CUU, LOC101506820, LOC101514683, LOC101506170, LOC101493282, petL, LOC101514295, LOC101496716, LOC101489439, LOC101506178, LOC101498755, LOC101504153, LOC101488824, LOC101503534, LOC105852406,
LOC101514758, LOC101511251, LOC105851434, LOC105853011, LOC101503352

Regulon: LOC101491763 targets
Product: agamous-like MADS-box protein MADS9
